MapMan bin: Protein biosynthesis > ribosome biogenesis > small ribosomal subunit (SSU) > SSU processome > pre-40S ribosomal subunit nuclear assembly > UtpA module > assembly factor (UTP4/PCN)
Species: Schrenkiella parvula
Database: MapMan bin assignment (PLAZA 5.0)
Identifier: 17.1.3.2.1.2.1
Parent bin: Protein biosynthesis > ribosome biogenesis > small ribosomal subunit (SSU) > SSU processome > pre-40S ribosomal subunit nuclear assembly > UtpA module

Genes assigned to this bin (2):
- Sp1g23720
- Sp6g10450
